3-deoxy-D-manno-octulosonate biosynthesis in Nitrosococcus wardiae

Class: Carbohydrate biosynthesis. Proteins placed by automatic annotation (unreviewed entries).

Sub-pathway: 3-deoxy-D-manno-octulosonate from D-ribulose 5-phosphate
Step 2 of 3: 3-deoxy-8-phosphooctulonate synthase (EC 2.5.1.55). Genes: kdsA (E3U44_10510, A0A4P7C019)
  D-arabinose 5-phosphate + phosphoenolpyruvate + H2O = 3-deoxy-alpha-D-manno-2-octulosonate-8-phosphate + phosphate [RHEA:14053]
